Organism: Calamus simplicifolius
Source: MapMan bin assignment (PLAZA 5.0)

Genes assigned to this bin (19):
CALSI_Maker00000242, CALSI_Maker00008732, CALSI_Maker00010161, CALSI_Maker00011549, CALSI_Maker00012063, CALSI_Maker00014139, CALSI_Maker00014209, CALSI_Maker00020375, CALSI_Maker00024929, CALSI_Maker00027756, CALSI_Maker00028209, CALSI_Maker00031921, CALSI_Maker00034158, CALSI_Maker00035305, CALSI_Maker00036334, CALSI_Maker00039839, CALSI_Maker00045422, CALSI_Maker00047188, CALSI_Maker00047215

MapMan bin: Phytohormone action > cytokinin > biosynthesis > cytokinin phosphoribohydrolase
Identifier: 11.4.1.2
Parent bin: Phytohormone action > cytokinin > biosynthesis
